NAD(+) biosynthesis in candidate division MSBL1 archaeon SCGC-AAA259E19

Class: Cofactor biosynthesis. Proteins placed by automatic annotation (unreviewed entries).

Sub-pathway: NAD(+) from deamido-NAD(+) (ammonia route)
Step 1 of 1: NAD(+) synthase (EC 6.3.1.5). Genes: nadE (AKJ65_00395, A0A133UNW7)
  deamido-NAD(+) + NH4(+) + ATP = AMP + diphosphate + NAD(+) + H(+) [RHEA:21188]

Sub-pathway: iminoaspartate from L-aspartate (dehydrogenase route)
Step 1 of 1: aspartate dehydrogenase (EC 1.4.1.21). Genes: nadX (AKJ65_01620, A0A133UMP1)
  L-aspartate + NAD(+) + H2O = oxaloacetate + NH4(+) + NADH + H(+) [RHEA:11788]
  L-aspartate + NADP(+) + H2O = oxaloacetate + NH4(+) + NADPH + H(+) [RHEA:11784]

Sub-pathway: quinolinate from iminoaspartate
Step 1 of 1: quinolinate synthase (EC 2.5.1.72). Genes: nadA (AKJ65_01615, A0A133UMS0)
  iminosuccinate + dihydroxyacetone phosphate = quinolinate + phosphate + 2 H2O + H(+) [RHEA:25888]
